L-homocysteine biosynthesis in Brevundimonas subvibrioides ATCC 15264

Class: Amino-acid biosynthesis. Proteins placed by automatic annotation (unreviewed entries).

Sub-pathway: L-homocysteine from S-adenosyl-L-homocysteine
Step 1 of 1: adenosylhomocysteinase (EC 3.13.2.1). Genes: ahcY (Bresu_0035, D9QHS5)
  S-adenosyl-L-homocysteine + H2O = L-homocysteine + adenosine [RHEA:21708]
